Organism: Malus domestica
Source: MapMan bin assignment (PLAZA 5.0)

Genes assigned to this bin (2):
- MD05G1023300
- MD08G1223400

MapMan bin: Cellular respiration > oxidative phosphorylation > cytochrome c reductase complex > component QCR6
Identifier: 2.4.3.5
Parent bin: Cellular respiration > oxidative phosphorylation > cytochrome c reductase complex
